One subsystem of phaeogem Aureococcus anophagefferens, a genome-scale metabolic model of Aureococcus anophagefferens: 3 reactions and 26 genes.

1. ATP:nucleoside-phosphate phosphotransferase
   ATP + UMP → ADP + UDP  (cytosol)
   Genes: (EGB11016) or (EGB02432 and EGB03967) or (EGB04708 and EGB02672) or (EGB09172) or (EGB11035) or (EGB13131)

2. ATP:nucleoside-diphosphate phosphatransferase
   ATP + UDP → UTP + ADP  (cytosol)
   Genes: (EGB03926) or (EGB08282) or (EGB03788 and EGB03409) or (EGB11016) or (EGB10638) or (EGB07179) or (EGB10118) or (EGB03927 and EGB03926) or (EGB03927) or (EGB09899 and EGB08298 and EGB08282 and EGB05550) or (EGB12280) or (EGB04708 and EGB02672) or (EGB03353) or (EGB02432 and EGB03967) or (EGB10613) or (EGB02379 and EGB06334)

3. UTP:ammonia ligase(ADP-forming)
   ATP + UTP + L-glutamine + H2O → 2 H+ + ADP + phosphate + CTP + L-glutamate  (cytosol)
   Genes: (EGB11884) or (EGB08086)

Subsystem: UTP and CTP de novo biosynthesis